S-adenosyl-L-methionine biosynthesis in Calidithermus terrae

Class: Amino-acid biosynthesis. Proteins placed by automatic annotation (unreviewed entries).

Sub-pathway: S-adenosyl-L-methionine from L-methionine
Step 1 of 1: methionine adenosyltransferase (EC 2.5.1.6). Genes: metK (Mterra_00805, A0A399EXD2)
  L-methionine + ATP + H2O = S-adenosyl-L-methionine + phosphate + diphosphate [RHEA:21080]
